# Non-homologous end-joining - Microbacterium limosum
KEGG pathway mliy03450
Organism: Microbacterium limosum (Prokaryotes > Bacteria > Actinomycetota > Microbacterium)
Genes are placed on KEGG's reference pathway by orthology. The organism may not use every step.
Class: Genetic Information Processing > Replication and repair

Genes
  RYJ27_07600: Ku protein [K10979]
  RYJ27_07605: ATP-dependent DNA ligase [K01971; EC 6.5.1.1]
